# Protein homeostasis > ubiquitin-proteasome system > N-degron pathways > Ac/N-degron pathway

Organism: Sequoiadendron giganteum
Source: MapMan bin assignment (PLAZA 5.0)

Protein homeostasis > ubiquitin-proteasome system > N-degron pathways > Ac/N-degron pathway > Doa10 E3 ubiquitin ligase complex (4):
SEGI_06866, SEGI_28168, SEGI_08024, SEGI_06740

Identifier: 19.2.1.1
Parent bin: Protein homeostasis > ubiquitin-proteasome system > N-degron pathways
Child terms with annotated genes: Protein homeostasis > ubiquitin-proteasome system > N-degron pathways > Ac/N-degron pathway > Doa10 E3 ubiquitin ligase complex (4)
